Organism: Monilinia vaccinii-corymbosi. Proteins placed by automatic annotation (unreviewed entries).

Sub-pathway: 5-amino-1-(5-phospho-D-ribosyl)imidazole from N(2)-formyl-N(1)-(5-phospho-D-ribosyl)glycinamide
Step 1 of 2: phosphoribosylformylglycinamidine synthase (EC 6.3.5.3). Genes: DSL72_005654 (A0A8A3PGC2)
  N(2)-formyl-N(1)-(5-phospho-beta-D-ribosyl)glycinamide + L-glutamine + ATP + H2O = 2-formamido-N(1)-(5-O-phospho-beta-D-ribosyl)acetamidine + L-glutamate + ADP + phosphate + H(+) [RHEA:17129]
Step 2 of 2: phosphoribosylformylglycinamidine cyclo-ligase (EC 6.3.3.1); phosphoribosylamine--glycine ligase (EC 6.3.4.13). Genes: DSL72_000323 (A0A8A3NYL5)
  2-formamido-N(1)-(5-O-phospho-beta-D-ribosyl)acetamidine + ATP = 5-amino-1-(5-phospho-beta-D-ribosyl)imidazole + ADP + phosphate + H(+) [RHEA:23032]
  5-phospho-beta-D-ribosylamine + glycine + ATP = N(1)-(5-phospho-beta-D-ribosyl)glycinamide + ADP + phosphate + H(+) [RHEA:17453]

Sub-pathway: 5-amino-1-(5-phospho-D-ribosyl)imidazole-4-carboxylate from 5-amino-1-(5-phospho-D-ribosyl)imidazole (carboxylase route)
Step 1 of 1: phosphoribosylaminoimidazole carboxylase (EC 4.1.1.21). Genes: DSL72_005352 (A0A8A3PFB9)
  5-amino-1-(5-phospho-D-ribosyl)imidazole-4-carboxylate + H(+) = 5-amino-1-(5-phospho-beta-D-ribosyl)imidazole + CO2 [RHEA:10792]

Sub-pathway: 5-amino-1-(5-phospho-D-ribosyl)imidazole-4-carboxamide from 5-amino-1-(5-phospho-D-ribosyl)imidazole-4-carboxylate
Step 2 of 2: adenylosuccinate lyase (EC 4.3.2.2). Genes: DSL72_007430 (A0A8A3PN11)
  (2S)-2-[5-amino-1-(5-phospho-beta-D-ribosyl)imidazole-4-carboxamido]succinate = 5-amino-1-(5-phospho-beta-D-ribosyl)imidazole-4-carboxamide + fumarate [RHEA:23920]
  N(6)-(1,2-dicarboxyethyl)-AMP = fumarate + AMP [RHEA:16853]

Sub-pathway: IMP from 5-formamido-1-(5-phospho-D-ribosyl)imidazole-4-carboxamide
Step 1 of 1: IMP cyclohydrolase (EC 3.5.4.10); phosphoribosylaminoimidazolecarboxamide formyltransferase (EC 2.1.2.3). Genes: DSL72_008213 (A0A8A3PJZ8)
  IMP + H2O = 5-formamido-1-(5-phospho-D-ribosyl)imidazole-4-carboxamide [RHEA:18445]
  (6R)-10-formyltetrahydrofolate + 5-amino-1-(5-phospho-beta-D-ribosyl)imidazole-4-carboxamide = 5-formamido-1-(5-phospho-D-ribosyl)imidazole-4-carboxamide + (6S)-5,6,7,8-tetrahydrofolate [RHEA:22192]

Not placed at a step:
Other members. Genes: DSL72_000638 (A0A8A3PAD6), DSL72_006453 (A0A8A3PNI6)

Pathway: IMP biosynthesis via de novo pathway (purine metabolism) in Monilinia vaccinii-corymbosi.
